Organism: Mus musculus (translated from human by orthology)

Regulation collected from pathway and interaction resources:
- Ar (Androgen receptor) regulates transcription of [this gene product] [HTRIdb; PMID 20610535]
- Foxp3 (Forkhead box protein P3) regulates transcription of [this gene product] [HTRIdb; PMID 20554955]
- Binding partners, no direction known: Mpp3 [HPRD, SPIKE; PMID 16169070]

Target: Rab31
Identifier: Q921E2
Protein name: Ras-related protein Rab-31